Organism: Flavisolibacter tropicus LCS9, genome GCF_001644645.1 (Bacteroidota); 6 of 10 orthologous groups of one pathway present.

- AcoB, Pyruvate/2-oxoglutarate/acetoin dehydrogenase complex, dehydrogenase (E1) component, beta subunit (COG0022; EC 1.2.4.1): SY85_RS02350 (WP_066401619.1, 328 aa), SY85_RS16665 (WP_066406013.1, 667 aa), SY85_RS21335 (WP_066407469.1, 684 aa), SY85_RS21545 (WP_082886643.1, 797 aa)
- AceF, Pyruvate/2-oxoglutarate dehydrogenase complex, dihydrolipoamide acyltransferase (E2) component (COG0508; EC 2.3.1.12): SY85_RS04805 (WP_066402052.1, 447 aa), SY85_RS07265 (WP_066402972.1, 410 aa), SY85_RS08740 (WP_066403629.1, 548 aa)
- PorA, Pyruvate:ferredoxin oxidoreductase or related 2-oxoacid:ferredoxin oxidoreductase, alpha subunit (COG0674; EC 1.2.7.1): SY85_RS12640 (WP_066405015.1, 614 aa)
- PorB, Pyruvate:ferredoxin oxidoreductase or related 2-oxoacid:ferredoxin oxidoreductase, beta subunit (COG1013; EC 1.2.7.1): SY85_RS13400 (WP_066405299.1, 343 aa)
- PorG, Pyruvate:ferredoxin oxidoreductase or related 2-oxoacid:ferredoxin oxidoreductase, gamma subunit (COG1014; EC 1.2.7.1): SY85_RS12640 (WP_066405015.1, 614 aa)
- AcoA, TPP-dependent pyruvate or acetoin dehydrogenase subunit alpha (COG1071; EC 1.2.4.1): SY85_RS02865 (WP_066401716.1, 331 aa), SY85_RS16665 (WP_066406013.1, 667 aa), SY85_RS21335 (WP_066407469.1, 684 aa), SY85_RS21545 (WP_082886643.1, 797 aa)
Not found in this genome: PorD (COG1144), PflD (COG1882), AceE (COG2609), PDC1 (COG3961)

Pathway or system: Pyruvate oxidation.
